One subsystem of EMBL GEMs Tessaracoccus flavescens SST 39T, a genome-scale metabolic model of Tessaracoccus flavescens SST 39T: 94 reactions and 39 genes.
The model file names no subsystems; reactions are grouped by the subsystem or pathway that their identifiers have in BiGG, VMH, KEGG or MetaCyc, so a group may be only a fragment of its pathway.

- 1,2-Diacyl-sn-glycerol (didodecanoyl, n-C12:0) [periplasm] → 1,2-Diacyl-sn-glycerol (didodecanoyl, n-C12:0) [cytosol]. 1,2 diacylglycerol transport via flipping (periplasm to cytoplasm, n-C12:0), no gene assigned.
- 1,2-Diacyl-sn-glycerol (ditetradecanoyl, n-C14:0) [periplasm] → 1,2-Diacyl-sn-glycerol (ditetradecanoyl, n-C14:0) [cytosol]. 1,2 diacylglycerol transport via flipping (periplasm to cytoplasm, n-C14:0), no gene assigned.
- 1,2-Diacyl-sn-glycerol (ditetradec-7-enoyl, n-C14:1) [periplasm] → 1,2-Diacyl-sn-glycerol (ditetradec-7-enoyl, n-C14:1) [cytosol]. 1,2 diacylglycerol transport via flipping (periplasm to cytoplasm, n-C14:1), no gene assigned.
- 1,2-Diacyl-sn-glycerol (dihexadecanoyl, n-C16:0) [periplasm] → 1,2-Diacyl-sn-glycerol (dihexadecanoyl, n-C16:0) [cytosol]. 1,2 diacylglycerol transport via flipping (periplasm to cytoplasm, n-C16:0), no gene assigned.
- 1,2-Diacyl-sn-glycerol (dihexadec-9-enoyl, n-C16:1) [periplasm] → 1,2-Diacyl-sn-glycerol (dihexadec-9-enoyl, n-C16:1) [cytosol]. 1,2 diacylglycerol transport via flipping (periplasm to cytoplasm, n-C16:1), no gene assigned.
- 1,2-Diacyl-sn-glycerol (dioctadec-11-enoyl, n-C18:1) [periplasm] → 1,2-Diacyl-sn-glycerol (dioctadec-11-enoyl, n-C18:1) [cytosol]. 1,2 diacylglycerol transport via flipping (periplasm to cytoplasm, n-C18:1), no gene assigned.
- 2-dodecanoyl-sn-glycerol 3-phosphate [periplasm] → 2-dodecanoyl-sn-glycerol 3-phosphate [cytosol]. 2-Acyl-sn-glycero-3-phosphatidate (n-C12:0) transporter via facilitated diffusion (periplasm), no gene assigned.
- 2-tetradecanoyl-sn-glycerol 3-phosphate [periplasm] → 2-tetradecanoyl-sn-glycerol 3-phosphate [cytosol]. 2-Acyl-sn-glycero-3-phosphatidate (n-C14:0) transporter via facilitated diffusion (periplasm), no gene assigned.
- 2-tetradec-7-enoyl-sn-glycerol 3-phosphate [periplasm] → 2-tetradec-7-enoyl-sn-glycerol 3-phosphate [cytosol]. 2-Acyl-sn-glycero-3-phosphatidate (n-C14:1) transporter via facilitated diffusion (periplasm), no gene assigned.
- 2-hexadecanoyl-sn-glycerol 3-phosphate [periplasm] → 2-hexadecanoyl-sn-glycerol 3-phosphate [cytosol]. 2-Acyl-sn-glycero-3-phosphatidate (n-C16:0) transporter via facilitated diffusion (periplasm), no gene assigned.
- 2-Acyl-sn-glycero-3-phosphoethanolamine (n-C12:0) [periplasm] → 2-Acyl-sn-glycero-3-phosphoethanolamine (n-C12:0) [cytosol]. 2-Acyl-sn-glycero-3-phosphoethanolamine (n-C12:0) transporter via facilitated diffusion (periplasm), no gene assigned.
- 2-Acyl-sn-glycero-3-phosphoethanolamine (n-C14:0) [periplasm] → 2-Acyl-sn-glycero-3-phosphoethanolamine (n-C14:0) [cytosol]. 2-Acyl-sn-glycero-3-phosphoethanolamine (n-C14:0) transporter via facilitated diffusion (periplasm), no gene assigned.
- 2-Acyl-sn-glycero-3-phosphoethanolamine (n-C14:1) [periplasm] → 2-Acyl-sn-glycero-3-phosphoethanolamine (n-C14:1) [cytosol]. 2-Acyl-sn-glycero-3-phosphoethanolamine (n-C14:1) transporter via facilitated diffusion (periplasm), no gene assigned.
- 2-Acyl-sn-glycero-3-phosphoethanolamine (n-C16:0) [periplasm] → 2-Acyl-sn-glycero-3-phosphoethanolamine (n-C16:0) [cytosol]. 2-Acyl-sn-glycero-3-phosphoethanolamine (n-C16:0) transporter via facilitated diffusion (periplasm), no gene assigned.
- 2-Acyl-sn-glycero-3-phosphoethanolamine (n-C16:1) [periplasm] → 2-Acyl-sn-glycero-3-phosphoethanolamine (n-C16:1) [cytosol]. 2-Acyl-sn-glycero-3-phosphoethanolamine (n-C16:1) transporter via facilitated diffusion (periplasm), no gene assigned.
- 2-Acyl-sn-glycero-3-phosphoethanolamine (n-C18:0) [periplasm] → 2-Acyl-sn-glycero-3-phosphoethanolamine (n-C18:0) [cytosol]. 2-Acyl-sn-glycero-3-phosphoethanolamine (n-C18:0) transporter via facilitated diffusion (periplasm), no gene assigned.
- 2-Acyl-sn-glycero-3-phosphoethanolamine (n-C18:1) [periplasm] → 2-Acyl-sn-glycero-3-phosphoethanolamine (n-C18:1) [cytosol]. 2-Acyl-sn-glycero-3-phosphoethanolamine (n-C18:1) transporter via facilitated diffusion (periplasm), no gene assigned.
- 2-Acyl-sn-glycero-3-phosphoglycerol (n-C12:0) [periplasm] → 2-Acyl-sn-glycero-3-phosphoglycerol (n-C12:0) [cytosol]. 2-Acyl-sn-glycero-3-phosphoglycerol (n-C12:0) transporter via facilitated diffusion (periplasm), no gene assigned.
- 2-Acyl-sn-glycero-3-phosphoglycerol (n-C14:0) [periplasm] → 2-Acyl-sn-glycero-3-phosphoglycerol (n-C14:0) [cytosol]. 2-Acyl-sn-glycero-3-phosphoglycerol (n-C14:0) transporter via facilitated diffusion (periplasm), no gene assigned.
- 2-Acyl-sn-glycero-3-phosphoglycerol (n-C14:1) [periplasm] → 2-Acyl-sn-glycero-3-phosphoglycerol (n-C14:1) [cytosol]. 2-Acyl-sn-glycero-3-phosphoglycerol (n-C14:1) transporter via facilitated diffusion (periplasm), no gene assigned.
- 2-Acyl-sn-glycero-3-phosphoglycerol (n-C16:0) [periplasm] → 2-Acyl-sn-glycero-3-phosphoglycerol (n-C16:0) [cytosol]. 2-Acyl-sn-glycero-3-phosphoglycerol (n-C16:0) transporter via facilitated diffusion (periplasm), no gene assigned.
- 2-Acyl-sn-glycero-3-phosphoglycerol (n-C16:1) [periplasm] → 2-Acyl-sn-glycero-3-phosphoglycerol (n-C16:1) [cytosol]. 2-Acyl-sn-glycero-3-phosphoglycerol (n-C16:1) transporter via facilitated diffusion (periplasm), no gene assigned.
- 2-Acyl-sn-glycero-3-phosphoglycerol (n-C18:0) [periplasm] → 2-Acyl-sn-glycero-3-phosphoglycerol (n-C18:0) [cytosol]. 2-Acyl-sn-glycero-3-phosphoglycerol (n-C18:0) transporter via facilitated diffusion (periplasm), no gene assigned.
- 2-Acyl-sn-glycero-3-phosphoglycerol (n-C18:1) [periplasm] → 2-Acyl-sn-glycero-3-phosphoglycerol (n-C18:1) [cytosol]. 2-Acyl-sn-glycero-3-phosphoglycerol (n-C18:1) transporter via facilitated diffusion (periplasm), no gene assigned.
- H+ [periplasm] + 3-Oxoadipate [periplasm] ⇌ H+ [cytosol] + 3-Oxoadipate [cytosol]. 3OXOADPt LPAREN pp RPAREN, no gene assigned.
- H+ [periplasm] + 4-Hydroxyphenylacetate [periplasm] → H+ [cytosol] + 4-Hydroxyphenylacetate [cytosol]. 4 hydroxyphenylacetate transport in via proton symport periplasm, encoded by WP_077349542.1 or WP_077349862.1.
- 5-Dehydro-D-gluconate [periplasm] + H+ [periplasm] ⇌ 5-Dehydro-D-gluconate [cytosol] + H+ [cytosol]. 5-Dehydro-D-gluconate transport via proton symport, reversible (periplasm), encoded by WP_077350137.1.
- Phosphoenolpyruvate [cytosol] + N-Acetylmuramate [periplasm] → N-acetylmuramate 6-phosphate [cytosol] + Pyruvate [cytosol]. N-acetylmuramate transport via PEP:Pyr PTS (periplasm), no gene assigned.
- ATP [cytosol] + H2O [cytosol] + D-Alanyl-D-alanine [periplasm] → ADP [cytosol] + D-Alanyl-D-alanine [cytosol] + H+ [cytosol] + Phosphate [cytosol]. D-alanyl-D-alanine (DalaDala) transport via ABC system (periplasm), encoded by (WP_077349956.1 and WP_077349958.1 and WP_077349960.1 and WP_077350151.1 and WP_077350155.1) or (WP_077349956.1 and WP_077349960.1 and WP_077350151.1 and WP_077350155.1 and WP_077351885.1) or (WP_077349958.1 and WP_077349960.1 and WP_077350151.1 and WP_077350155.1 and WP_077351887.1).
- L-Aspartate [periplasm] + H+ [periplasm] → L-Aspartate [cytosol] + H+ [cytosol]. L-aspartate transport in via proton symport (periplasm), encoded by WP_077347626.1.
- ATP [cytosol] + H2O [cytosol] + Calcium [periplasm] → ADP [cytosol] + Calcium [cytosol] + H+ [cytosol] + Phosphate [cytosol]. Calcium transport via ABC system (periplasm) (EC 3.6.3.8), encoded by WP_077347514.1 or WP_077352676.1.
- Phosphoenolpyruvate [cytosol] + Cellobiose [extracellular space] → Pyruvate [cytosol] + 6pgg c [cytosol]. Cellobiose transport via PEPPyr PTS, no gene assigned.
- H+ [periplasm] + D Arabinose [cytosol] → H+ [cytosol] + D Arabinose [periplasm]. D-arabinose transport via proton antiport (periplasm), encoded by WP_077348238.1.
- H+ [periplasm] + D-Lactate [periplasm] ⇌ H+ [cytosol] + D-Lactate [cytosol]. D-lactate transport via proton symport (periplasm), encoded by WP_077352528.1.
- Formaldehyde [periplasm] ⇌ Formaldehyde [cytosol]. Formaldehyde transport via diffusion (periplasm), spontaneous (no gene).
- GTP [cytosol] + H2O [cytosol] + Fe2+ [periplasm] → Fe2+ [cytosol] + GDP [cytosol] + H+ [cytosol] + Phosphate [cytosol]. Iron (II) transport via ABC system (GTP) (periplasm), encoded by WP_077351785.1.
- GTP [cytosol] + H2O [cytosol] + Fe3+ [periplasm] → Fe3+ [cytosol] + GDP [cytosol] + H+ [cytosol] + Phosphate [cytosol]. Iron (III) transport via ABC system (GTP) (periplasm), encoded by WP_077351785.1.
- Enterochelin [cytosol] + H+ [periplasm] → H+ [cytosol] + Enterochelin [periplasm]. Enterochelin transport (secretion), encoded by WP_077348991.1.
- ATP [cytosol] + H2O [cytosol] + Sn-Glycero-3-phosphoethanolamine [periplasm] → ADP [cytosol] + Sn-Glycero-3-phosphoethanolamine [cytosol] + H+ [cytosol] + Phosphate [cytosol]. Sn-glycerol-3-phosphoethanolamine transport via ABC system (periplasm), encoded by WP_077346931.1 and WP_077346974.1 and WP_077348823.1 and WP_077348826.1.
- ATP [cytosol] + H2O [cytosol] + Glycerophosphoglycerol [periplasm] → ADP [cytosol] + Glycerophosphoglycerol [cytosol] + H+ [cytosol] + Phosphate [cytosol]. Sn-glycerol-3-phosphoglycerol transport via ABC system (periplasm), encoded by WP_077346931.1 and WP_077346974.1 and WP_077348823.1 and WP_077348826.1.
- ATP [cytosol] + H2O [cytosol] + Sn-Glycero-3-phospho-1-inositol [periplasm] → ADP [cytosol] + Sn-Glycero-3-phospho-1-inositol [cytosol] + H+ [cytosol] + Phosphate [cytosol]. Sn-glycerol-3-phosphoethanolamine transport via ABC system (periplasm), encoded by WP_077346931.1 and WP_077346974.1 and WP_077348823.1 and WP_077348826.1.
- D-Gluconate [periplasm] + H+ [periplasm] ⇌ D-Gluconate [cytosol] + H+ [cytosol]. D-gluconate transport via proton symport, reversible (periplasm), encoded by WP_077350137.1.
- L-Glutamate [periplasm] + H+ [periplasm] ⇌ L-Glutamate [cytosol] + H+ [cytosol]. L-glutamate transport via proton symport, reversible (periplasm), encoded by WP_077347626.1.
- ATP [cytosol] + H2O [cytosol] + Glycerol 3-phosphate [periplasm] → ADP [cytosol] + Glycerol 3-phosphate [cytosol] + H+ [cytosol] + Phosphate [cytosol]. Sn-Glycerol 3-phosphate transport via ABC system (periplasm) (EC 3.6.3.20), encoded by WP_077346931.1 and WP_077346974.1 and WP_077348823.1 and WP_077348826.1.
- Glycolate [periplasm] + H+ [periplasm] ⇌ Glycolate [cytosol] + H+ [cytosol]. Glycolate transport via proton symport, reversible (periplasm), encoded by WP_077352528.1.
- Glycerol [cytosol] ⇌ Glycerol [periplasm]. Glycerol transport via channel (periplasm), spontaneous (no gene).
- ATP [cytosol] + H2O [cytosol] + Reduced glutathione [periplasm] → ADP [cytosol] + Reduced glutathione [cytosol] + H+ [cytosol] + Phosphate [cytosol]. Reduced glutathione via ABC system (periplasm), encoded by (WP_077349960.1 and WP_077351028.1 and WP_077351883.1 and WP_077351885.1) or (WP_077351028.1 and WP_077351881.1 and WP_077351883.1 and WP_077351885.1).
- H2O [periplasm] ⇌ H2O [cytosol]. H2O transport via diffusion (periplasm), spontaneous (no gene).
- H+ [periplasm] + Hexanoate (n-C6:0) [periplasm] ⇌ H+ [cytosol] + Hexanoate (n-C6:0) [cytosol]. Hexanoate transport via proton symport, reversible (periplasm), no gene assigned.
- ATP [cytosol] + H2O [cytosol] + L-Histidine [periplasm] → ADP [cytosol] + H+ [cytosol] + L-Histidine [cytosol] + Phosphate [cytosol]. L-histidine transport via ABC system (periplasm) (EC 3.6.3.21), encoded by WP_077347881.1 and WP_077352670.1.
- H+ [periplasm] + L-Idonate [periplasm] ⇌ H+ [cytosol] + L-Idonate [cytosol]. L-idonate transport via proton symport, reversible (periplasm) (EC 3.6.3), encoded by WP_077350137.1.
- Lactose [cytosol] + H+ [periplasm] → H+ [cytosol] + Lactose [periplasm]. Lactose transport via proton aniport (periplasm), encoded by WP_077351407.1.
- H+ [periplasm] + L-Lactate [periplasm] ⇌ H+ [cytosol] + L-Lactate [cytosol]. L-lactate reversible transport via proton symport (periplasm), encoded by WP_077352528.1.
- ATP [cytosol] + H2O [cytosol] + L-Lysine [periplasm] → ADP [cytosol] + H+ [cytosol] + L-Lysine [cytosol] + Phosphate [cytosol]. L-lysine transport via ABC system (periplasm) (EC 3.6.3.21), encoded by WP_077347881.1 and WP_077352670.1.
- H+ [periplasm] + Mn2+ [periplasm] → H+ [cytosol] + Mn2+ [cytosol]. Manganese (Mn+2) transport in via proton symport (periplasm), encoded by WP_077350655.1.
- H+ [periplasm] + Nitrate [periplasm] → H+ [cytosol] + Nitrate [cytosol]. Nitrate transport in via proton symport (periplasm), encoded by WP_077348129.1.
- ATP [cytosol] + H2O [cytosol] + 1,2-didodecanoyl-sn-glycerol 3-phosphate [cytosol] → ADP [cytosol] + H+ [cytosol] + Phosphate [cytosol] + 1,2-didodecanoyl-sn-glycerol 3-phosphate [periplasm]. Phosphatidate transport via ABC system (n-C12:0, periplasm), encoded by WP_077348692.1 or WP_077352876.1.
- ATP [cytosol] + H2O [cytosol] + 1,2-ditetradecanoyl-sn-glycerol 3-phosphate [cytosol] → ADP [cytosol] + H+ [cytosol] + Phosphate [cytosol] + 1,2-ditetradecanoyl-sn-glycerol 3-phosphate [periplasm]. Phosphatidate transport via ABC system (n-C14:0, periplasm), encoded by WP_077348692.1 or WP_077352876.1.
- ATP [cytosol] + H2O [cytosol] + 1,2-ditetradec-7-enoyl-sn-glycerol 3-phosphate [cytosol] → ADP [cytosol] + H+ [cytosol] + Phosphate [cytosol] + 1,2-ditetradec-7-enoyl-sn-glycerol 3-phosphate [periplasm]. Phosphatidate transport via ABC system (n-C14:1, periplasm), encoded by WP_077348692.1 or WP_077352876.1.
- ATP [cytosol] + H2O [cytosol] + 1,2-dihexadecanoyl-sn-glycerol 3-phosphate [cytosol] → ADP [cytosol] + H+ [cytosol] + Phosphate [cytosol] + 1,2-dihexadecanoyl-sn-glycerol 3-phosphate [periplasm]. Phosphatidate transport via ABC system (n-C16:0, periplasm), encoded by WP_077348692.1 or WP_077352876.1.
- ATP [cytosol] + H2O [cytosol] + 1,2-dihexadec-9-enoyl-sn-glycerol 3-phosphate [cytosol] → ADP [cytosol] + H+ [cytosol] + Phosphate [cytosol] + 1,2-dihexadec-9-enoyl-sn-glycerol 3-phosphate [periplasm]. Phosphatidate transport via ABC system (n-C16:1, periplasm), encoded by WP_077348692.1 or WP_077352876.1.
- ATP [cytosol] + H2O [cytosol] + 1,2-dioctadecanoyl-sn-glycerol 3-phosphate [cytosol] → ADP [cytosol] + H+ [cytosol] + Phosphate [cytosol] + 1,2-dioctadecanoyl-sn-glycerol 3-phosphate [periplasm]. Phosphatidate transport via ABC system (n-C18:0, periplasm), encoded by WP_077348692.1 or WP_077352876.1.
- ATP [cytosol] + H2O [cytosol] + 1,2-dioctadec-11-enoyl-sn-glycerol 3-phosphate [cytosol] → ADP [cytosol] + H+ [cytosol] + Phosphate [cytosol] + 1,2-dioctadec-11-enoyl-sn-glycerol 3-phosphate [periplasm]. Phosphatidate transport via ABC system (n-C18:1, periplasm), encoded by WP_077348692.1 or WP_077352876.1.
- Sodium [periplasm] + Phenylacetic acid [periplasm] ⇌ Sodium [cytosol] + Phenylacetic acid [cytosol]. Phenylacetic acid transport via sodium symport MSF, no gene assigned.
- ATP [cytosol] + H2O [cytosol] + Phosphatidylethanolamine (didodecanoyl, n-C12:0) [cytosol] → ADP [cytosol] + H+ [cytosol] + Phosphate [cytosol] + Phosphatidylethanolamine (didodecanoyl, n-C12:0) [periplasm]. Phosphatidylethanolamine transport via ABC system (n-C12:0, periplasm), encoded by WP_077348692.1 or WP_077349898.1 or WP_077352876.1.
- ATP [cytosol] + H2O [cytosol] + Phosphatidylethanolamine (ditetradecanoyl, n-C14:0) [cytosol] → ADP [cytosol] + H+ [cytosol] + Phosphate [cytosol] + Phosphatidylethanolamine (ditetradecanoyl, n-C14:0) [periplasm]. Phosphatidylethanolamine transport via ABC system (n-C14:0, periplasm), encoded by WP_077348692.1 or WP_077352876.1.
- ATP [cytosol] + H2O [cytosol] + Phosphatidylethanolamine (ditetradec-7-enoyl, n-C14:1) [cytosol] → ADP [cytosol] + H+ [cytosol] + Phosphate [cytosol] + Phosphatidylethanolamine (ditetradec-7-enoyl, n-C14:1) [periplasm]. Phosphatidylethanolamine transport via ABC system (n-C14:1, periplasm), encoded by WP_077348692.1 or WP_077352876.1.
- ATP [cytosol] + H2O [cytosol] + Phosphatidylethanolamine (dihexadecanoyl, n-C16:0) [cytosol] → ADP [cytosol] + H+ [cytosol] + Phosphate [cytosol] + Phosphatidylethanolamine (dihexadecanoyl, n-C16:0) [periplasm]. Phosphatidylethanolamine transport via ABC system (n-C16:0, periplasm), encoded by WP_077348692.1 or WP_077349898.1 or WP_077352876.1.
- ATP [cytosol] + H2O [cytosol] + Phosphatidylethanolamine (dihexadec-9enoyl, n-C16:1) [cytosol] → ADP [cytosol] + H+ [cytosol] + Phosphate [cytosol] + Phosphatidylethanolamine (dihexadec-9enoyl, n-C16:1) [periplasm]. Phosphatidylethanolamine transport via ABC system (n-C16:1, periplasm), encoded by WP_077348692.1 or WP_077349898.1 or WP_077352876.1.
- ATP [cytosol] + H2O [cytosol] + Phosphatidylethanolamine (dioctadecanoyl, n-C18:0) [cytosol] → ADP [cytosol] + H+ [cytosol] + Phosphate [cytosol] + Phosphatidylethanolamine (dioctadecanoyl, n-C18:0) [periplasm]. Phosphatidylethanolamine transport via ABC system (n-C18:0, periplasm), encoded by WP_077348692.1 or WP_077349898.1 or WP_077352876.1.
- ATP [cytosol] + H2O [cytosol] + Phosphatidylethanolamine (dioctadec-11-enoyl, n-C18:1) [cytosol] → ADP [cytosol] + H+ [cytosol] + Phosphate [cytosol] + Phosphatidylethanolamine (dioctadec-11-enoyl, n-C18:1) [periplasm]. Phosphatidylethanolamine transport via ABC system (n-C18:1, periplasm), encoded by WP_077348692.1 or WP_077349898.1 or WP_077352876.1.
- ATP [cytosol] + H2O [cytosol] + Phosphatidylglycerol (didodecanoyl, n-C12:0) [cytosol] → ADP [cytosol] + H+ [cytosol] + Phosphate [cytosol] + Phosphatidylglycerol (didodecanoyl, n-C12:0) [periplasm]. Phosphatidylglycerol transport via ABC system (n-C12:0, periplasm), encoded by WP_077348692.1 or WP_077352876.1.
- ATP [cytosol] + H2O [cytosol] + Phosphatidylglycerol (ditetradecanoyl, n-C14:0) [cytosol] → ADP [cytosol] + H+ [cytosol] + Phosphate [cytosol] + Phosphatidylglycerol (ditetradecanoyl, n-C14:0) [periplasm]. Phosphatidylglycerol transport via ABC system (n-C14:0, periplasm), encoded by WP_077348692.1 or WP_077352876.1.
- ATP [cytosol] + H2O [cytosol] + Phosphatidylglycerol (ditetradec-7-enoyl, n-C14:1) [cytosol] → ADP [cytosol] + H+ [cytosol] + Phosphate [cytosol] + Phosphatidylglycerol (ditetradec-7-enoyl, n-C14:1) [periplasm]. Phosphatidylglycerol transport via ABC system (n-C14:1, periplasm), encoded by WP_077348692.1 or WP_077352876.1.
- ATP [cytosol] + H2O [cytosol] + Phosphatidylglycerol (dihexadecanoyl, n-C16:0) [cytosol] → ADP [cytosol] + H+ [cytosol] + Phosphate [cytosol] + Phosphatidylglycerol (dihexadecanoyl, n-C16:0) [periplasm]. Phosphatidylglycerol transport via ABC system (n-C16:0, periplasm), encoded by WP_077348692.1 or WP_077352876.1.
- ATP [cytosol] + H2O [cytosol] + Phosphatidylglycerol (dihexadec-9-enoyl, n-C16:1) [cytosol] → ADP [cytosol] + H+ [cytosol] + Phosphate [cytosol] + Phosphatidylglycerol (dihexadec-9-enoyl, n-C16:1) [periplasm]. Phosphatidylglycerol transport via ABC system (n-C16:1, periplasm), encoded by WP_077348692.1 or WP_077352876.1.
- ATP [cytosol] + H2O [cytosol] + Phosphatidylglycerol (dioctadecanoyl, n-C18:0) [cytosol] → ADP [cytosol] + H+ [cytosol] + Phosphate [cytosol] + Phosphatidylglycerol (dioctadecanoyl, n-C18:0) [periplasm]. Phosphatidylglycerol transport via ABC system (n-C18:0, periplasm), encoded by WP_077348692.1 or WP_077352876.1.
- ATP [cytosol] + H2O [cytosol] + Phosphatidylglycerol (dioctadec-11-enoyl, n-C18:1) [cytosol] → ADP [cytosol] + H+ [cytosol] + Phosphate [cytosol] + Phosphatidylglycerol (dioctadec-11-enoyl, n-C18:1) [periplasm]. Phosphatidylglycerol transport via ABC system (n-C18:1, periplasm), encoded by WP_077348692.1 or WP_077352876.1.
- ATP [cytosol] + H2O [cytosol] + Phosphatidylglycerophosphate (didodecanoyl, n-C12:0) [cytosol] → ADP [cytosol] + H+ [cytosol] + Phosphate [cytosol] + Phosphatidylglycerophosphate (didodecanoyl, n-C12:0) [periplasm]. Phosphatidylglycerophosphate transport via ABC system (n-C12:0, periplasm), encoded by WP_077348692.1 or WP_077349898.1 or WP_077352876.1.
- ATP [cytosol] + H2O [cytosol] + Phosphatidylglycerophosphate (ditetradecanoyl, n-C14:0) [cytosol] → ADP [cytosol] + H+ [cytosol] + Phosphate [cytosol] + Phosphatidylglycerophosphate (ditetradecanoyl, n-C14:0) [periplasm]. Phosphatidylglycerophosphate transport via ABC system (n-C14:0, periplasm), encoded by WP_077348692.1 or WP_077352876.1.
- ATP [cytosol] + H2O [cytosol] + Phosphatidylglycerophosphate (dihexadecanoyl, n-C16:0) [cytosol] → ADP [cytosol] + H+ [cytosol] + Phosphate [cytosol] + Phosphatidylglycerophosphate (dihexadecanoyl, n-C16:0) [periplasm]. Phosphatidylglycerophosphate transport via ABC system (n-C16:0, periplasm), encoded by WP_077348692.1 or WP_077349898.1 or WP_077352876.1.
- ATP [cytosol] + H2O [cytosol] + Phosphatidylglycerophosphate (dihexadec-9-enoyl, n-C16:1) [cytosol] → ADP [cytosol] + H+ [cytosol] + Phosphate [cytosol] + Phosphatidylglycerophosphate (dihexadec-9-enoyl, n-C16:1) [periplasm]. Phosphatidylglycerophosphate transport via ABC system (n-C16:1, periplasm), encoded by WP_077348692.1 or WP_077349898.1 or WP_077352876.1.
- ATP [cytosol] + H2O [cytosol] + Phosphatidylglycerophosphate (dioctadec-11-enoyl, n-C18:1) [cytosol] → ADP [cytosol] + H+ [cytosol] + Phosphate [cytosol] + Phosphatidylglycerophosphate (dioctadec-11-enoyl, n-C18:1) [periplasm]. Phosphatidylglycerophosphate transport via ABC system (n-C18:1, periplasm), encoded by WP_077348692.1 or WP_077349898.1 or WP_077352876.1.
- ATP [cytosol] + H2O [cytosol] + Protoheme [cytosol] → ADP [cytosol] + H+ [cytosol] + Phosphate [cytosol] + Protoheme [periplasm]. Protoheme transport via ABC system (periplasm) (EC 3.6.3.41), encoded by WP_077352082.1 and WP_077352593.1 and WP_077353084.1.
- ATP [cytosol] + H2O [cytosol] + D-Ribose [periplasm] → ADP [cytosol] + H+ [cytosol] + Phosphate [cytosol] + D-Ribose [cytosol]. D-ribose transport via ABC system (periplasm) (EC 3.6.3.17), encoded by WP_077352427.1.
- Phosphoenolpyruvate [cytosol] + Salicin [periplasm] → Pyruvate [cytosol] + Salicin 6-phosphate [cytosol]. Salicin transport via PEPPyr  periplasm, no gene assigned.
- H+ [periplasm] + Uracil [periplasm] → H+ [cytosol] + Uracil [cytosol]. Uracil transport in via proton symport (periplasm), encoded by WP_077350625.1.
- H+ [periplasm] + Uridine [periplasm] ⇌ H+ [cytosol] + Uridine [cytosol]. Uridine transport in via proton symport (periplasm), no gene assigned.
- L-Arabinose [periplasm] + H+ [periplasm] ⇌ L-Arabinose [cytosol] + H+ [cytosol]. L-arabinose transport via proton symport (periplasm), no gene assigned.
- L-Arabinose [cytosol] + H+ [periplasm] → H+ [cytosol] + L-Arabinose [periplasm]. L-arabinose transport via proton antiport (periplasm), encoded by WP_077351407.1.
- H+ [periplasm] + Melibiose [periplasm] → H+ [cytosol] + Melibiose [cytosol]. Melibiose transport in via symport (periplasm), encoded by WP_077347316.1.
- Melibiose [cytosol] + H+ [periplasm] → H+ [cytosol] + Melibiose [periplasm]. Melibiose transport in via antiport (periplasm), encoded by WP_077351407.1.
- L-Threonine [cytosol] + H+ [periplasm] → H+ [cytosol] + L-Threonine [periplasm]. L-threonine efflux transport via proton antiport (periplasm), encoded by WP_077352420.1.
- Sodium [periplasm] + L-Threonine [periplasm] → Sodium [cytosol] + L-Threonine [cytosol]. L-threonine  via sodium symport (periplasm), no gene assigned.

Subsystem: Transport, Inner Membrane